Organism: Agromyces albus. Proteins placed by automatic annotation (unreviewed entries).

Member: glycine hydroxymethyltransferase (EC 2.1.2.1). Genes: glyA (ESP51_14540, A0A4Q2KTP7)
  (6R)-5,10-methylene-5,6,7,8-tetrahydrofolate + glycine + H2O = (6S)-5,6,7,8-tetrahydrofolate + L-serine [RHEA:15481]
Member: methylenetetrahydrofolate reductase (NADH) (EC 1.5.1.54); methylenetetrahydrofolate reductase [NAD(P)H] (EC 1.5.1.20). Genes: ESP51_17260 (A0A4Q2KQ95)
  (6S)-5-methyl-5,6,7,8-tetrahydrofolate + NAD(+) = (6R)-5,10-methylene-5,6,7,8-tetrahydrofolate + NADH + H(+) [RHEA:19821]
Member: methylenetetrahydrofolate dehydrogenase (NADP(+)) (EC 1.5.1.5); methenyltetrahydrofolate cyclohydrolase (EC 3.5.4.9). Genes: folD (ESP51_14545, A0A4Q2KUG4)
  (6R)-5,10-methylene-5,6,7,8-tetrahydrofolate + NADP(+) = (6R)-5,10-methenyltetrahydrofolate + NADPH [RHEA:22812]
  (6R)-5,10-methenyltetrahydrofolate + H2O = (6R)-10-formyltetrahydrofolate + H(+) [RHEA:23700]

Pathway: tetrahydrofolate interconversion (one-carbon metabolism) in Agromyces albus.
